XMP biosynthesis via salvage pathway in Fictibacillus arsenicus

Class: Purine metabolism. Proteins placed by automatic annotation (unreviewed entries).

Sub-pathway: XMP from xanthine
Step 1 of 1: xanthine phosphoribosyltransferase (EC 2.4.2.22). Genes: xpt (ABE41_011295, A0A1B1Z529)
  XMP + diphosphate = xanthine + 5-phospho-alpha-D-ribose 1-diphosphate [RHEA:10800]
